# Glycerophospholipid metabolism - Prevotella fusca
KEGG pathway pfus00564
Organism: Prevotella fusca (Prokaryotes > Bacteria > Bacteroidota > Prevotella)
Projected from a reference pathway through KEGG orthologs, so not all of it need apply to this organism.
Class: Metabolism > Lipid metabolism

[Phosphatidylethanolamine (PE) biosynthesis, PA => PS => PE (module M00093, complete in this genome)]
(1) Phosphatidate => CDP-diacylglycerol. CTP + Phosphatidate <=> Diphosphate + CDP-diacylglycerol (R01799, EC 2.7.7.41). Catalysed by phosphatidate cytidylyltransferase: ADJ77_00965.
(2) CDP-diacylglycerol => Phosphatidylserine. CDP-diacylglycerol + L-Serine <=> CMP + Phosphatidylserine (R01800, EC 2.7.8.8). Catalysed by CDP-diacylglycerol---serine O-phosphatidyltransferase: ADJ77_04155.
(3) Phosphatidylserine => Phosphatidylethanolamine. Phosphatidylserine <=> Phosphatidylethanolamine + CO2 (R02055, EC 4.1.1.65). Catalysed by phosphatidylserine decarboxylase: ADJ77_04160.

[Further reactions]
* sn-Glycerol 3-phosphate <=> Glycerone phosphate. sn-Glycerol 3-phosphate + NAD+ <=> Glycerone phosphate + NADH + H+ (R00842, EC 1.1.1.94). Catalysed by glycerol-3-phosphate dehydrogenase (NAD(P)+): ADJ77_01255.
* 1-Acyl-sn-glycerol 3-phosphate => Phosphatidate. Phosphatidate + CoA <=> 1-Acyl-sn-glycerol 3-phosphate + Acyl-CoA (R02241, EC 2.3.1.51). Catalysed by 1-acyl-sn-glycerol-3-phosphate acyltransferase: ADJ77_01480.
* sn-Glycerol 3-phosphate <=> Glycerone phosphate. sn-Glycerol 3-phosphate + NADP+ <=> Glycerone phosphate + NADPH + H+ (R00844, EC 1.1.1.94). Catalysed by glycerol-3-phosphate dehydrogenase (NAD(P)+): ADJ77_01255.
* sn-Glycerol 3-phosphate <=> Glycerone phosphate. sn-Glycerol 3-phosphate + FAD <=> Glycerone phosphate + FADH2 (R00848, EC 1.1.5.3). Catalysed by glycerol-3-phosphate dehydrogenase: ADJ77_00170; glycerol-3-phosphate dehydrogenase subunit B: ADJ77_00165; glycerol-3-phosphate dehydrogenase subunit C: glpC (ADJ77_00160).
* Phosphatidylglycerophosphate => Phosphatidylglycerol. Phosphatidylglycerophosphate + H2O <=> Phosphatidylglycerol + Orthophosphate (R02029, EC 3.1.3.27). Catalysed by phosphatidylglycerophosphatase C: ADJ77_05185.
* Phosphatidylglycerol => Cardiolipin. 2 Phosphatidylglycerol <=> Cardiolipin + Glycerol (R07390, EC 2.7.8.-). Catalysed by cardiolipin synthase A/B: ADJ77_03135, ADJ77_00825.

[Modules complete in this genome]
* Phosphatidylethanolamine (PE) biosynthesis, PA => PS => PE (M00093)
